TCA cycle in Janibacter indicus YFY001

Genome GCF_001889125.1 (Actinomycetota); 11 of 16 orthologous groups present.

- GltA, Citrate synthase (COG0372; EC 2.3.3.16): ASJ30_RS02005 (WP_072623623.1, 369 aa), ASJ30_RS03480 (WP_072626108.1, 427 aa)
- AcnA, Aconitase A (COG1048; EC 4.2.1.3): ASJ30_RS06915 (WP_072624456.1, 933 aa)
- IcdM, Isocitrate dehydrogenase (COG2838; EC 1.1.1.42): ASJ30_RS11795 (WP_072625257.1, 739 aa)
- LeuB, Isocitrate dehydrogenase (COG0473; EC 1.1.1.42): ASJ30_RS04695 (WP_072624073.1, 350 aa)
- SucA, 2-oxoglutarate dehydrogenase complex, dehydrogenase (E1) component (COG0567; EC 1.2.4.2): ASJ30_RS04165 (WP_072623981.1, 1274 aa)
- SucD, Succinyl-CoA synthetase, alpha subunit (COG0074; EC 6.2.1.5): ASJ30_RS11900 (WP_072625276.1, 296 aa)
- SucC, Succinyl-CoA synthetase, beta subunit (COG0045; EC 6.2.1.5): ASJ30_RS11905 (WP_072625277.1, 393 aa)
- SdhA, Succinate dehydrogenase, flavoprotein subunit (COG1053; EC 1.3.5.1): ASJ30_RS12550 (WP_072625387.1, 663 aa)
- SdhB/FrdB, Succinate dehydrogenase, Fe-S protein subunit (COG0479; EC 1.3.5.1): ASJ30_RS12545 (WP_072625386.1, 247 aa)
- FumC, Fumarase hydratase, class II (COG0114; EC 4.2.1.2): ASJ30_RS15175 (WP_072625830.1, 466 aa)
- Mdh, Malate dehydrogenase (COG0039; EC 1.1.1.37): ASJ30_RS11825 (WP_072625262.1, 331 aa)
Not found in this genome: AcnB (COG1049), Icd (COG0538), TtdA (COG1951), FumA (COG1838), AllD (COG2055)
